Glyoxylate cycle in Psychromicrobium silvestre

Class: Carbohydrate metabolism. Proteins placed by automatic annotation (unreviewed entries).

Sub-pathway: (S)-malate from isocitrate
Step 2 of 2: malate synthase (EC 2.3.3.9). Genes: FHU41_002492 (A0A7Y9LVA3)
  glyoxylate + acetyl-CoA + H2O = (S)-malate + CoA + H(+) [RHEA:18181]
